Vesicle trafficking > ER export trafficking > Coat protein II (COPII) coatomer machinery
Vaccinium macrocarpon, MapMan bin assignment (PLAZA 5.0)

Identifier: 22.1.1
Parent bin: Vesicle trafficking > ER export trafficking
Child terms with annotated genes: Vesicle trafficking > ER export trafficking > Coat protein II (COPII) coatomer machinery > coat protein complex (12); Vesicle trafficking > ER export trafficking > Coat protein II (COPII) coatomer machinery > coat protein recruiting (6)

Vesicle trafficking > ER export trafficking > Coat protein II (COPII) coatomer machinery > coat protein complex (12):
vmacro02615, vmacro08404, vmacro10496, vmacro13576, vmacro13704, vmacro14886, vmacro15593, vmacro16406, vmacro18862, vmacro18864, vmacro21140, vmacro21141

Vesicle trafficking > ER export trafficking > Coat protein II (COPII) coatomer machinery > coat protein recruiting (6):
vmacro00410, vmacro01556, vmacro13447, vmacro14082, vmacro15191, vmacro19725
